Glycerolipid metabolism - Microbulbifer aggregans
KEGG pathway micc00561
Organism: Microbulbifer aggregans (Prokaryotes > Bacteria > other Gammaproteobacteria > Microbulbifer)
Derived from the reference map by orthology, which does not show that the pathway is active here.
Class: Metabolism > Lipid metabolism

## Acylglycerol degradation (module M00098, partly present)
(1) Triacylglycerol => 1,2-Diacyl-sn-glycerol. Triacylglycerol + H2O <=> 1,2-Diacyl-sn-glycerol + Fatty acid (R02250, EC 3.1.1.3). Catalysed by triacylglycerol lipase: AUP74_00565, AUP74_03196, AUP74_01562.
(2) 1,2-Diacyl-sn-glycerol => 1-Acylglycerol. 1,2-Diacyl-sn-glycerol + H2O <=> 1-Acylglycerol + Fatty acid (R02687, EC 3.1.1.3). Catalysed by triacylglycerol lipase: AUP74_00565, AUP74_03196, AUP74_01562.
(3) 1-Acylglycerol => Glycerol. Reaction R01351. No gene is listed for this step.

## Further reactions
  Glycerol => sn-Glycerol 3-phosphate. ATP + Glycerol <=> ADP + sn-Glycerol 3-phosphate (R00847, EC 2.7.1.30). Catalysed by glycerol kinase: glpK (AUP74_02068).
  1,2-Diacyl-sn-glycerol => Phosphatidate. ATP + 1,2-Diacyl-sn-glycerol <=> ADP + Phosphatidate (R02240, EC 2.7.1.107). Catalysed by diacylglycerol kinase (ATP): dgkA (AUP74_01274); diacylglycerol kinase (ATP): bmrU (AUP74_02325).
  1,2-Diacyl-sn-glycerol => 1,2-Diacyl-3-alpha-D-glucosyl-sn-glycerol. UDP-glucose + 1,2-Diacyl-sn-glycerol <=> UDP + 1,2-Diacyl-3-alpha-D-glucosyl-sn-glycerol (R10850, EC 2.4.1.337). Catalysed by 1,2-diacylglycerol 3-alpha-glucosyltransferase: mgs (AUP74_02649).
  D-Glyceraldehyde <=> D-Glycerate. D-Glyceraldehyde + NAD+ + H2O <=> D-Glycerate + NADH + H+ (R01752, EC 1.2.1.3). Catalysed by aldehyde dehydrogenase (NAD+): alkH (AUP74_01927), AUP74_00937, ald_2 (AUP74_03191).
  D-Glycerate => 3-Phospho-D-glycerate. ATP + D-Glycerate <=> ADP + 3-Phospho-D-glycerate (R01514, EC 2.7.1.31). Catalysed by D-glycerate 3-kinase: AUP74_01518.
  Glycerol <=> D-Glyceraldehyde. Glycerol + NADP+ <=> D-Glyceraldehyde + NADPH + H+ (R01041, EC 1.1.1.2). Catalysed by alcohol dehydrogenase (NADP+): adhC2 (AUP74_02522).
  Acyl-[acyl-carrier protein] => Acyl phosphate. Acyl-[acyl-carrier protein] + Orthophosphate <=> Acyl phosphate + Acyl-carrier protein (R12240, EC 2.3.1.274). Catalysed by phosphate acyltransferase: plsX (AUP74_02634).
